Glycerolipid metabolism - Deinococcus radiophilus
KEGG pathway drd00561
Organism: Deinococcus radiophilus (Prokaryotes > Bacteria > Deinococcota > Deinococcus)
Derived from the reference map by orthology, which does not show that the pathway is active here.
Class: Metabolism > Lipid metabolism

[Reactions]
1-Acylglycerol => Glycerol. 1-Acylglycerol + H2O <=> Glycerol + Fatty acid (R01351, EC 3.1.1.23). Catalysed by acylglycerol lipase: LMT64_01665.
Glycerol => sn-Glycerol 3-phosphate. ATP + Glycerol <=> ADP + sn-Glycerol 3-phosphate (R00847, EC 2.7.1.30). Catalysed by glycerol kinase: glpK (LMT64_05065).
Acyl phosphate + sn-Glycerol 3-phosphate => 1-Acyl-sn-glycerol 3-phosphate. Acyl phosphate + sn-Glycerol 3-phosphate <=> 1-Acyl-sn-glycerol 3-phosphate + Orthophosphate (R12241, EC 2.3.1.275). Catalysed by acyl phosphate:glycerol-3-phosphate acyltransferase: plsY (LMT64_04705), LMT64_07250.
1,2-Diacyl-sn-glycerol => Phosphatidate. ATP + 1,2-Diacyl-sn-glycerol <=> ADP + Phosphatidate (R02240, EC 2.7.1.107). Catalysed by diacylglycerol kinase (ATP): LMT64_10425.
1,2-Diacyl-sn-glycerol => 3-D-Glucosyl-1,2-diacylglycerol. UDP-glucose + 1,2-Diacyl-sn-glycerol <=> UDP + 3-D-Glucosyl-1,2-diacylglycerol (R02689, EC 2.4.1.315). Catalysed by processive 1,2-diacylglycerol beta-glucosyltransferase: LMT64_02130.
3-D-Glucosyl-1,2-diacylglycerol => Diglucosyldiacylglycerol. 3-D-Glucosyl-1,2-diacylglycerol + UDP-glucose <=> Diglucosyldiacylglycerol + UDP (R04377, EC 2.4.1.315). Catalysed by processive 1,2-diacylglycerol beta-glucosyltransferase: LMT64_02130.
D-Glycerate => 2-Phospho-D-glycerate. D-Glycerate + ATP <=> 2-Phospho-D-glycerate + ADP (R08572, EC 2.7.1.165). Catalysed by glycerate 2-kinase: LMT64_08115.
Acyl-[acyl-carrier protein] => Acyl phosphate. Acyl-[acyl-carrier protein] + Orthophosphate <=> Acyl phosphate + Acyl-carrier protein (R12240, EC 2.3.1.274). Catalysed by phosphate acyltransferase: plsX (LMT64_00555).
